Organism: Asparagus officinalis
Source: MapMan bin assignment (PLAZA 5.0)

Catalytic subunit LCB1 (2):
evm.TU.AsparagusV1_08.438.V1.1 evm.TU.AsparagusV1_Unassigned.821.V1.1

Catalytic subunit LCB2 (5):
evm.TU.AsparagusV1_02.1609.V1.1, evm.TU.AsparagusV1_03.3067.V1.1, evm.TU.AsparagusV1_09.1461.V1.1, evm.TU.AsparagusV1_09.1463.V1.1, evm.TU.AsparagusV1_09.1464.V1.1

MapMan bin: Lipid metabolism > sphingolipid biosynthesis > serine C-palmitoyltransferase complex
Identifier: 5.4.1
Parent bin: Lipid metabolism > sphingolipid biosynthesis
Child terms with annotated genes: Lipid metabolism > sphingolipid biosynthesis > serine C-palmitoyltransferase complex > catalytic subunit LCB1 (2); Lipid metabolism > sphingolipid biosynthesis > serine C-palmitoyltransferase complex > catalytic subunit LCB2 (5)
